One subsystem of Path2Models BMID000000140873, a genome-scale metabolic model of Hamiltonella defensa subsp. Acyrthosiphon pisum (strain 5AT): 3 reactions and 1 gene.
The model assigns no subsystems; reactions are grouped by the KEGG pathway of their KEGG reaction, so a group may be only a fragment of its pathway. Arrows are two-way because the pipeline did not curate directions.

1. L-tyrosine:2-oxoglutarate aminotransferase, EC 2.6.1.1, 2.6.1.5, 2.6.1.57, 2.6.1.9
   2-oxoglutarate + L-tyrosine zwitterion <=> 3-(4-hydroxyphenyl)pyruvate + L-glutamate  (intracellular)
   Genes: HDEF_RS00625 [HDEF_0100]
   KEGG R00734

2. L-Tyrosine:oxygen oxidoreductase (deaminating), EC 1.4.3.2
   H(+) + H2O + dioxygen + L-tyrosine zwitterion <=> H(+) + NH4(+) + 3-(4-hydroxyphenyl)pyruvate + hydrogen peroxide  (intracellular)
   Genes: HDEF_RS00625 [HDEF_0100]
   KEGG R00729

3. L-tyrosine:pyruvate aminotransferase, EC 2.6.1.58
   pyruvate + L-tyrosine zwitterion <=> 3-(4-hydroxyphenyl)pyruvate + L-alanine zwitterion  (intracellular)
   Genes: HDEF_RS00625 [HDEF_0100]
   KEGG R09254

Subsystem: Tyrosine metabolism